Organism: Linnemannia elongata AG-77. Proteins placed by automatic annotation (unreviewed entries).

Other members. Genes: K457DRAFT_1836986 (A0A197JHC4), K457DRAFT_154686 (A0A197K1Y1)

Pathway: L-lysine degradation via saccharopine pathway (amino-acid degradation) in Linnemannia elongata AG-77.
